Organism: Planosporangium mesophilum. Proteins placed by automatic annotation (unreviewed entries).

Member: enoyl-[acyl-carrier-protein] reductase (NADH) (EC 1.3.1.9). Genes: Pme01_13430 (A0A8J3TAL3)
  a 2,3-saturated acyl-[ACP] + NAD(+) = a (2E)-enoyl-[ACP] + NADH + H(+) [RHEA:10240]

Pathway: mycolic acid biosynthesis (lipid metabolism) in Planosporangium mesophilum.
